Pathway: Butanoate metabolism - Salinisphaera sp. LB1
KEGG pathway saln00650
Organism: Salinisphaera sp. LB1 (Prokaryotes > Bacteria > other Gammaproteobacteria > Salinisphaera)
The steps and any description are KEGG's general ones. This genome's genes are matched to them by orthology.
Class: Metabolism > Carbohydrate metabolism

GABA (gamma-Aminobutyrate) shunt (module M00027, complete in this genome)
Step 1: L-Glutamate => 4-Aminobutanoate. L-Glutamate <=> 4-Aminobutanoate + CO2 (R00261, EC 4.1.1.15). Catalysed by glutamate decarboxylase: SALB1_2955.
Step 2: 4-Aminobutanoate <=> Succinate semialdehyde. 4-Aminobutanoate + 2-Oxoglutarate <=> Succinate semialdehyde + L-Glutamate (R01648, EC 2.6.1.19). Catalysed by 4-aminobutyrate aminotransferase: SALB1_2613; 4-aminobutyrate aminotransferase / (S)-3-amino-2-methylpropionate transaminase / 5-aminovalerate transaminase: SALB1_0754.
Step 3: Succinate semialdehyde => Succinate. Succinate semialdehyde + NAD+ + H2O <=> Succinate + NADH + H+ (R00713, EC 1.2.1.16). Catalysed by succinate-semialdehyde dehydrogenase / glutarate-semialdehyde dehydrogenase: SALB1_1289, SALB1_2655, SALB1_3033, SALB1_1914. Alternatively: Succinate semialdehyde + NADP+ + H2O <=> Succinate + NADPH + H+ (R00714, EC 1.2.1.16, 1.2.1.79). Catalysed by succinate-semialdehyde dehydrogenase / glutarate-semialdehyde dehydrogenase: SALB1_1289, SALB1_2655, SALB1_3033, SALB1_1914.

Ketone body biosynthesis, acetyl-CoA => acetoacetate/3-hydroxybutyrate/acetone (module M00088, partly present)
Step 1: Acetyl-CoA <=> Acetoacetyl-CoA. 2 Acetyl-CoA <=> CoA + Acetoacetyl-CoA (R00238, EC 2.3.1.9). Catalysed by acetyl-CoA C-acetyltransferase: SALB1_2681, SALB1_1680, SALB1_0880, SALB1_0121.
Step 2: Acetoacetyl-CoA + Acetyl-CoA => (S)-3-Hydroxy-3-methylglutaryl-CoA. (S)-3-Hydroxy-3-methylglutaryl-CoA + CoA <=> Acetyl-CoA + H2O + Acetoacetyl-CoA (R01978, EC 2.3.3.10). Catalysed by hydroxymethylglutaryl-CoA synthase: SALB1_2163.
Step 3: (S)-3-Hydroxy-3-methylglutaryl-CoA => Acetoacetate + Acetyl-CoA. (S)-3-Hydroxy-3-methylglutaryl-CoA <=> Acetyl-CoA + Acetoacetate (R01360, EC 4.1.3.4). Catalysed by hydroxymethylglutaryl-CoA lyase: SALB1_2504.
Step 4: Acetoacetate <=> (R)-3-Hydroxybutanoate. (R)-3-Hydroxybutanoate + NAD+ <=> Acetoacetate + NADH + H+ (R01361, EC 1.1.1.30). Catalysed by 3-hydroxybutyrate dehydrogenase: SALB1_1290.
Step 5: From the product of step 3: Acetoacetate => Acetone. Reaction R01366. No gene is listed for this step.

Further reactions
Acetoacetate <=> Acetoacetyl-CoA. Succinyl-CoA + Acetoacetate <=> Succinate + Acetoacetyl-CoA (R00410, EC 2.8.3.5). Catalysed by 3-oxoacid CoA-transferase subunit A: SALB1_1676; 3-oxoacid CoA-transferase subunit B: SALB1_1677.
Acetoacetate => Acetoacetyl-CoA. ATP + Acetoacetate + CoA <=> AMP + Diphosphate + Acetoacetyl-CoA (R01357, EC 6.2.1.16). Catalysed by acetoacetyl-CoA synthetase: SALB1_0184.
Succinate <=> Fumarate. Quinone + Succinate <=> Hydroquinone + Fumarate (R02164, EC 1.3.5.1). Catalysed by succinate dehydrogenase flavoprotein subunit: SALB1_2758; succinate dehydrogenase iron-sulfur subunit: SALB1_2759, SALB1_3751; succinate dehydrogenase cytochrome b subunit: SALB1_2756; succinate dehydrogenase membrane anchor subunit: SALB1_2757.
(R)-Malate <=> Pyruvate. (R)-Malate + NAD+ <=> Pyruvate + CO2 + NADH + H+ (R00215, EC 1.1.1.83). Catalysed by tartrate dehydrogenase/decarboxylase / D-malate dehydrogenase: SALB1_2612.
Pyruvate => (S)-2-Acetolactate. (S)-2-Acetolactate + CO2 <=> 2 Pyruvate (R00226, EC 2.2.1.6). Catalysed by acetolactate synthase I/II/III large subunit: SALB1_2045, SALB1_2671; acetolactate synthase I/III small subunit: SALB1_2673; acetolactate synthase II small subunit: SALB1_2046.
(R)-Acetoin <=> (R,R)-Butane-2,3-diol. (R,R)-Butane-2,3-diol + NAD+ <=> (R)-Acetoin + NADH + H+ (R02946, EC 1.1.1.4). Catalysed by (R,R)-butanediol dehydrogenase / meso-butanediol dehydrogenase / diacetyl reductase: SALB1_2588.
Diacetyl => (R)-Acetoin. (R)-Acetoin + NAD+ <=> Diacetyl + NADH + H+ (R02855, EC 1.1.1.303). Catalysed by (R,R)-butanediol dehydrogenase / meso-butanediol dehydrogenase / diacetyl reductase: SALB1_2588.
Diacetyl => (S)-Acetoin. Diacetyl + NADH + H+ <=> (S)-Acetoin + NAD+ (R09078, EC 1.1.1.304). Catalysed by meso-butanediol dehydrogenase / (S,S)-butanediol dehydrogenase / diacetyl reductase: SALB1_0941, SALB1_2687.
(S)-Acetoin <=> (S,S)-Butane-2,3-diol. (S,S)-Butane-2,3-diol + NAD+ <=> (S)-Acetoin + NADH + H+ (R03707, EC 1.1.1.76). Catalysed by meso-butanediol dehydrogenase / (S,S)-butanediol dehydrogenase / diacetyl reductase: SALB1_0941, SALB1_2687.
Crotonoyl-CoA <=> (S)-3-Hydroxybutanoyl-CoA. (S)-3-Hydroxybutanoyl-CoA <=> Crotonoyl-CoA + H2O (R03026, EC 4.2.1.17). Catalysed by 3-hydroxyacyl-CoA dehydrogenase / enoyl-CoA hydratase / 3-hydroxybutyryl-CoA epimerase / enoyl-CoA isomerase: SALB1_2452.
(S)-3-Hydroxybutanoyl-CoA <=> Acetoacetyl-CoA. (S)-3-Hydroxybutanoyl-CoA + NAD+ <=> Acetoacetyl-CoA + NADH + H+ (R01975, EC 1.1.1.35). Catalysed by 3-hydroxyacyl-CoA dehydrogenase / enoyl-CoA hydratase / 3-hydroxybutyryl-CoA epimerase / enoyl-CoA isomerase: SALB1_2452; 3-hydroxyacyl-CoA dehydrogenase: SALB1_2696.
(S)-3-Hydroxybutanoyl-CoA <=> (R)-3-Hydroxybutanoyl-CoA (R03276, EC 5.1.2.3). Catalysed by 3-hydroxyacyl-CoA dehydrogenase / enoyl-CoA hydratase / 3-hydroxybutyryl-CoA epimerase / enoyl-CoA isomerase: SALB1_2452.
(R)-3-Hydroxybutanoyl-CoA <=> Poly-beta-hydroxybutyrate. n (R)-3-Hydroxybutanoyl-CoA <=> Poly-beta-hydroxybutyrate + n CoA (R04254, EC 2.3.1.304). Catalysed by poly[(R)-3-hydroxyalkanoate] polymerase subunit PhaC: SALB1_0348, SALB1_3688.
2-Hydroxyglutarate <=> 2-Hydroxyglutaryl-CoA. Acetyl-CoA + 2-Hydroxyglutarate <=> Acetate + 2-Hydroxyglutaryl-CoA (R04000, EC 2.8.3.12). Catalysed by glutaconate CoA-transferase, subunit A: SALB1_1076; glutaconate CoA-transferase, subunit B: SALB1_1077.
meso-2,3-Butanediol <=> (S)-Acetoin. meso-2,3-Butanediol + NAD+ <=> (S)-Acetoin + NADH + H+ (R10504, EC 1.1.1.-). Catalysed by (R,R)-butanediol dehydrogenase / meso-butanediol dehydrogenase / diacetyl reductase: SALB1_2588.
meso-2,3-Butanediol <=> (R)-Acetoin. meso-2,3-Butanediol + NAD+ <=> (R)-Acetoin + NADH + H+ (R10505, EC 1.1.1.-). Catalysed by meso-butanediol dehydrogenase / (S,S)-butanediol dehydrogenase / diacetyl reductase: SALB1_0941, SALB1_2687.

Modules complete in this genome
GABA (gamma-Aminobutyrate) shunt (M00027)
